D-ribose degradation in Loktanella atrilutea

Class: Carbohydrate metabolism. Proteins placed by automatic annotation (unreviewed entries).

Sub-pathway: D-ribose 5-phosphate from beta-D-ribopyranose
Step 1 of 2: D-ribose pyranase (EC 5.4.99.62). Genes: rbsD (SAMN05444339_105165, A0A1M5AZA9)
  beta-D-ribopyranose = beta-D-ribofuranose [RHEA:25432]
Step 2 of 2: ribokinase (EC 2.7.1.15). Genes: rbsK (SAMN05444339_103162, A0A1M4YL02)
  D-ribose + ATP = D-ribose 5-phosphate + ADP + H(+) [RHEA:13697]
